Siroheme biosynthesis in Fictibacillus macauensis ZFHKF-1

Class: Porphyrin-containing compound metabolism. Proteins placed by automatic annotation (unreviewed entries).

Sub-pathway: sirohydrochlorin from precorrin-2
Step 1 of 1: precorrin-2 dehydrogenase (EC 1.3.1.76). Genes: A374_05831 (I8UI24)
  precorrin-2 + NAD(+) = sirohydrochlorin + NADH + 2 H(+) [RHEA:15613]
